Fatty acid biosynthesis in Caulobacter vibrioides NA1000

Class: Lipid metabolism. Proteins placed by automatic annotation (unreviewed entries).

Member: enoyl-[acyl-carrier-protein] reductase (NADH) (EC 1.3.1.9). Genes: fabI (CCNA_03833, A0A0H3CEH0)
  a 2,3-saturated acyl-[ACP] + NAD(+) = a (2E)-enoyl-[ACP] + NADH + H(+) [RHEA:10240]
Member: beta-ketoacyl-[acyl-carrier-protein] synthase III (EC 2.3.1.180). Genes: fabH (CCNA_01432, A0A0H3C7X2)
  malonyl-[ACP] + acetyl-CoA + H(+) = 3-oxobutanoyl-[ACP] + CO2 + CoA [RHEA:12080]
Member: 3-oxoacyl-[acyl-carrier-protein] reductase (EC 1.1.1.100). Genes: CCNA_01747 (A0A0H3C8Q3)
  a (3R)-hydroxyacyl-[ACP] + NADP(+) = a 3-oxoacyl-[ACP] + NADPH + H(+) [RHEA:17397]
Member: beta-ketoacyl-[acyl-carrier-protein] synthase I (EC 2.3.1.41); beta-ketoacyl-[acyl-carrier-protein] synthase II (EC 2.3.1.179). Genes: CCNA_01750 (A0A0H3CA77)
  a fatty acyl-[ACP] + malonyl-[ACP] + H(+) = a 3-oxoacyl-[ACP] + holo-[ACP] + CO2 [RHEA:22836]
  (9Z)-hexadecenoyl-[ACP] + malonyl-[ACP] + H(+) = 3-oxo-(11Z)-octadecenoyl-[ACP] + holo-[ACP] + CO2 [RHEA:55040]
Other members. Genes: CCNA_01960 (A0A0H3C9I8)
